Glycerophospholipid metabolism in Aerococcus christensenii

Class: Membrane lipid metabolism. Proteins placed by automatic annotation (unreviewed entries).

Member: glycerol-3-phosphate dehydrogenase [NAD(P)(+)] (EC 1.1.1.94); glycerol-3-phosphate dehydrogenase (NAD(+)) (EC 1.1.1.8). Genes: gpsA (CYJ27_00730, A0A133Y3K7)
  sn-glycerol 3-phosphate + NAD(+) = dihydroxyacetone phosphate + NADH + H(+) [RHEA:11092]
  sn-glycerol 3-phosphate + NADP(+) = dihydroxyacetone phosphate + NADPH + H(+) [RHEA:11096]
